Valine, leucine and isoleucine biosynthesis - Macrococcus bovicus
KEGG pathway mboc00290
Organism: Macrococcus bovicus (Prokaryotes > Bacteria > Bacilli > Macrococcus)
Projected from a reference pathway through KEGG orthologs, so not all of it need apply to this organism.
Only part of this genome's gene assignments is listed here.
Class: Metabolism > Amino acid metabolism

## Reactions
  L-Threonine => 2-Oxobutanoate. L-Threonine <=> 2-Oxobutanoate + Ammonia (R00996, EC 4.3.1.19). Catalysed by threonine dehydratase: tdcB (QSV55_01780).
